# Chromatin organisation > DNA methylation > RNA-directed DNA methylation (RdDM) pathway > de novo DNA methylase (DRM)

Organism: Punica granatum
Source: MapMan bin assignment (PLAZA 5.0)

Genes assigned to this bin (1):
- PGR083G0117

Identifier: 12.5.1.11
Parent bin: Chromatin organisation > DNA methylation > RNA-directed DNA methylation (RdDM) pathway
